AMP biosynthesis via de novo pathway in Paracoccus aurantiacus

Class: Purine metabolism. Proteins placed by automatic annotation (unreviewed entries).

Sub-pathway: AMP from IMP
Step 1 of 2: adenylosuccinate synthase (EC 6.3.4.4). Genes: purA (FQV27_03830, A0A5C6SBI6)
  IMP + L-aspartate + GTP = N(6)-(1,2-dicarboxyethyl)-AMP + GDP + phosphate + 2 H(+) [RHEA:15753]
Step 2 of 2: adenylosuccinate lyase (EC 4.3.2.2). Genes: FQV27_05305 (A0A5C6S9T5)
  (2S)-2-[5-amino-1-(5-phospho-beta-D-ribosyl)imidazole-4-carboxamido]succinate = 5-amino-1-(5-phospho-beta-D-ribosyl)imidazole-4-carboxamide + fumarate [RHEA:23920]
  N(6)-(1,2-dicarboxyethyl)-AMP = fumarate + AMP [RHEA:16853]
